Arginine and proline metabolism in Bacillus alkalitelluris DSM 16976
Subsystem of EMBL GEMs Bacillus alkalitelluris DSM 16976, a genome-scale metabolic model of Bacillus alkalitelluris DSM 16976. It holds 32 reactions and 39 genes.
The model file names no subsystems; reactions are grouped by the subsystem or pathway that their identifiers have in BiGG, VMH, KEGG or MetaCyc, so a group may be only a fragment of its pathway.

- S-Adenosyl-L-methionine + H+ => S-Adenosylmethioninamine + CO2 in the cytosol. Adenosylmethionine decarboxylase (EC 4.1.1.50), encoded by WP_078543505.1 or WP_078545169.1 or WP_078546551.1.
- S-Adenosylmethioninamine + Putrescine => 5-Methylthioadenosine + H+ + Spermidine in the cytosol. Spermidine synthase (EC 2.5.1.16), encoded by WP_078543382.1 or WP_078547660.1.
- 5-Methylthioadenosine + H2O => 5-Methylthio-D-ribose + Adenine in the cytosol. Methylthioadenosine nucleosidase (EC 3.2.2.9), encoded by WP_078545476.1.
- 5-Methylthio-D-ribose + ATP => ADP + H+ + 5-Methylthio-5-deoxy-D-ribose 1-phosphate in the cytosol. 5-methylthioribose kinase (EC 2.7.1.100), encoded by WP_078547937.1.
- 5-Methylthio-5-deoxy-D-ribose 1-phosphate <=> 5-Methylthio-5-deoxy-D-ribulose 1-phosphate in the cytosol. 5-methylthioribose-1-phosphate isomerase (EC 5.3.1.23), no gene assigned.
- 5-Methylthio-5-deoxy-D-ribulose 1-phosphate => H2O + 2,3-diketo-5-methylthio-1-phosphopentane in the cytosol. 5-Methylthio-5-deoxy-D-ribulose 1-phosphate dehydratase (EC 4.2.1.109), no gene assigned.
- H2O + O2 + 2,3-diketo-5-methylthio-1-phosphopentane => Formate + 2 H+ + Phosphate + 2-keto-4-methylthiobutyrate in the cytosol. 2,3-diketo-5-methylthio-1-phosphopentane degradation reaction, no gene assigned.
- L-Glutamate + 2-keto-4-methylthiobutyrate => 2-Oxoglutarate + L-Methionine in the cytosol. 2-keto-4-methylthiobutyrate transamination (EC 2.6.1.5, 2.6.1.57), encoded by WP_078544753.1.
- 4-Aminobutanoate + 2-Oxoglutarate => L-Glutamate + Succinic semialdehyde in the cytosol. 4-aminobutyrate transaminase (EC 2.6.1.19), encoded by WP_078543607.1.
- Acetyl-CoA + L-Glutamate => N-Acetyl-L-glutamate + Coenzyme A + H+ in the cytosol. N-acetylglutamate synthase (EC 2.3.1.1), encoded by WP_078548143.1.
- N-Acetyl-L-glutamate + ATP => N-Acetyl-L-glutamyl 5-phosphate + ADP in the cytosol. Acetylglutamate kinase (EC 2.7.2.8), encoded by WP_078548142.1.
- N-Acetyl-L-glutamate 5-semialdehyde + Nicotinamide adenine dinucleotide phosphate + Phosphate <=> N-Acetyl-L-glutamyl 5-phosphate + H+ + Nicotinamide adenine dinucleotide phosphate - reduced in the cytosol. N-acetyl-g-glutamyl-phosphate reductase (EC 1.2.1.38), encoded by WP_078548145.1.
- N2-Acetyl-L-ornithine + 2-Oxoglutarate <=> N-Acetyl-L-glutamate 5-semialdehyde + L-Glutamate in the cytosol. Acetylornithine transaminase (EC 2.6.1.11), encoded by WP_078543607.1 or WP_078548140.1.
- ATP + L-Glutamate => ADP + L-Glutamate 5-phosphate in the cytosol. Glutamate 5-kinase (EC 2.7.2.11), encoded by WP_078544322.1 or WP_078546493.1.
- L-Glutamate 5-phosphate + H+ + Nicotinamide adenine dinucleotide phosphate - reduced => L-Glutamate 5-semialdehyde + Nicotinamide adenine dinucleotide phosphate + Phosphate in the cytosol. Glutamate-5-semialdehyde dehydrogenase (EC 1.2.1.41), encoded by WP_078544323.1 or WP_078546495.1.
- L-Glutamate 5-semialdehyde => 1-Pyrroline-5-carboxylate + H+ + H2O in the cytosol. L-glutamate 5-semialdehyde dehydratase (spontaneous), spontaneous (no gene).
- 1-Pyrroline-5-carboxylate + 2 H2O + Nicotinamide adenine dinucleotide => L-Glutamate + H+ + Nicotinamide adenine dinucleotide - reduced in the cytosol. 1-pyrroline-5-carboxylate dehydrogenase (EC 1.5.1.12), encoded by WP_078550235.1.
- 1-Pyrroline-5-carboxylate + 2 H+ + Nicotinamide adenine dinucleotide phosphate - reduced => Nicotinamide adenine dinucleotide phosphate + L-Proline in the cytosol. Pyrroline-5-carboxylate reductase (EC 1.5.1.2), encoded by WP_078544321.1 or WP_078545518.1 or WP_078545897.1 or WP_078549358.1 or WP_078549709.1.
- 1-Pyrroline-5-carboxylate + 2 H+ + Nicotinamide adenine dinucleotide - reduced => Nicotinamide adenine dinucleotide + L-Proline in the cytosol. Pyrroline-5-carboxylate reductase(nadh) (EC 1.5.99.8), encoded by WP_078549358.1 or WP_078549709.1.
- H2O + Nicotinamide adenine dinucleotide + Succinic semialdehyde => 2 H+ + Nicotinamide adenine dinucleotide - reduced + Succinate in the cytosol. Succinate-semialdehyde dehydrogenase (NAD) (EC 1.2.1.24), encoded by WP_078546597.1 or WP_078549886.1.
- H2O + Nicotinamide adenine dinucleotide phosphate + Succinic semialdehyde => 2 H+ + Nicotinamide adenine dinucleotide phosphate - reduced + Succinate in the cytosol. Succinate-semialdehyde dehydrogenase (NADP) (EC 1.2.1.79), encoded by WP_078546597.1 or WP_078549886.1.
- 2-Oxoglutarate + Ornithine => L-Glutamate + L-Glutamate 5-semialdehyde in the cytosol. Ornithine transaminase (EC 2.6.1.13), encoded by WP_078548208.1.
- 2-Oxoglutarate + Putrescine => 4-Aminobutanal + L-Glutamate in the cytosol. Putrescine Transaminase (EC 2.6.1.82), encoded by WP_078543607.1.
- 4-Aminobutanal + H2O + Nicotinamide adenine dinucleotide => 4-Aminobutanoate + 2 H+ + Nicotinamide adenine dinucleotide - reduced in the cytosol. Aminobutyraldehyde dehydrogenase (EC 1.2.1.3), encoded by WP_078547694.1 or WP_078549886.1.
- 3 H2O + 2,3-diketo-5-methylthio-1-phosphopentane => Formate + 6 H+ + Phosphate + 2-keto-4-methylthiobutyrate in the cytosol. 2 3 diketo 5 methylthio 1 phosphopentane degradation reaction, no gene assigned.
- H2O + L-Prolinylglycine => Glycine + L-Proline in the cytosol. Aminopeptidase (pro-gly), encoded by WP_078544244.1 or WP_078545885.1.
- L-Aspartate + ATP + L-Citrulline => AMP + N(omega)-(L-Arginino)succinate + H+ + Diphosphate in the cytosol. Argininosuccinate synthase (EC 6.3.4.5), encoded by WP_078545102.1.
- N(omega)-(L-Arginino)succinate <=> L-Arginine + Fumarate in the cytosol. Argininosuccinate lyase (EC 4.3.2.1), encoded by WP_078544906.1 or WP_078545104.1.
- L-Arginine + H+ => Agmatine + CO2 in the cytosol. Arginine decarboxylase (EC 4.1.1.19), encoded by WP_078547399.1.
- Agmatine + H2O => Putrescine + Urea in the cytosol. Agmatinase (EC 3.5.3.11), encoded by WP_078543383.1.
- 2 ATP + L-Glutamine + H2O + Bicarbonate => 2 ADP + Carbamoyl phosphate + L-Glutamate + 2 H+ + Phosphate in the cytosol. Carbamoyl-phosphate synthase (glutamine-hydrolysing) (EC 6.3.5.5), encoded by (WP_078547251.1 and WP_078547253.1) or (WP_078548136.1 and WP_078548138.1).
- Ornithine => Ammonium + L-Proline in the cytosol. Ornithine cyclodeaminase (EC 4.3.1.12), encoded by WP_078543612.1.